MapMan bin: Vesicle trafficking > post-Golgi trafficking > clathrin coated vesicle (CCV) machinery > CCV accessory factor activities > adaptor protein (ECA1/2)
Species: Elaeis guineensis
Database: MapMan bin assignment (PLAZA 5.0)
Identifier: 22.3.1.8.2
Parent bin: Vesicle trafficking > post-Golgi trafficking > clathrin coated vesicle (CCV) machinery > CCV accessory factor activities

Genes assigned to this bin (5):
p5.00_sc00005_p0255, p5.00_sc00008_p0017, p5.00_sc00019_p0216, p5.00_sc00051_p0086, p5.00_sc00204_p0013
